Butanoate metabolism - Hoskinsella hominis
KEGG pathway ehn00650
Organism: Hoskinsella hominis (Prokaryotes > Bacteria > other Bacillota > Hoskinsella)
Derived from the reference map by orthology, which does not show that the pathway is active here.
Class: Metabolism > Carbohydrate metabolism

Reactions:
  Acetyl-CoA <=> Acetoacetyl-CoA. 2 Acetyl-CoA <=> CoA + Acetoacetyl-CoA (R00238, EC 2.3.1.9). Catalysed by acetyl-CoA C-acetyltransferase: H9Q80_17965.
  Pyruvate => Acetyl-CoA. Acetyl-CoA + Formate <=> CoA + Pyruvate (R00212, EC 2.3.1.54). Catalysed by formate C-acetyltransferase: pflB (H9Q80_10180).
  Pyruvate => (S)-2-Acetolactate. (S)-2-Acetolactate + CO2 <=> 2 Pyruvate (R00226, EC 2.2.1.6). Catalysed by acetolactate synthase I/II/III large subunit: ilvB (H9Q80_15370); acetolactate synthase I/III small subunit: ilvN (H9Q80_15375).
  Butanoyl-CoA => Crotonoyl-CoA. Butanoyl-CoA + FAD <=> FADH2 + Crotonoyl-CoA (R01175, EC 1.3.8.1). Catalysed by butyryl-CoA dehydrogenase: H9Q80_17960.
  Crotonoyl-CoA <=> (S)-3-Hydroxybutanoyl-CoA. (S)-3-Hydroxybutanoyl-CoA <=> Crotonoyl-CoA + H2O (R03026, EC 4.2.1.150). Catalysed by short-chain-enoyl-CoA hydratase: H9Q80_17940.
  (S)-3-Hydroxybutanoyl-CoA <=> Acetoacetyl-CoA. (S)-3-Hydroxybutanoyl-CoA + NADP+ <=> Acetoacetyl-CoA + NADPH + H+ (R01976, EC 1.1.1.157). Catalysed by 3-hydroxybutyryl-CoA dehydrogenase: H9Q80_17945.
